# Lipoic acid metabolism - Francisella philomiragia GA01-2794
KEGG pathway fpz00785
Organism: Francisella philomiragia GA01-2794 (Prokaryotes > Bacteria > other Gammaproteobacteria > Francisella)
Projected from a reference pathway through KEGG orthologs, so not all of it need apply to this organism.
Class: Metabolism > Metabolism of cofactors and vitamins

Pyruvate oxidation, pyruvate => acetyl-CoA (module M00307, complete in this genome)
(1) Pyruvate + Thiamin diphosphate => 2-(alpha-Hydroxyethyl)thiamine diphosphate. Pyruvate + Thiamin diphosphate <=> 2-(alpha-Hydroxyethyl)thiamine diphosphate + CO2 (R00014, EC 1.2.4.1). Catalysed by pyruvate dehydrogenase E1 component: aceE (LA55_1725).
(2) 2-(alpha-Hydroxyethyl)thiamine diphosphate + Enzyme N6-(lipoyl)lysine <=> [Dihydrolipoyllysine-residue acetyltransferase] S-acetyldihydrolipoyllysine + Thiamin diphosphate (R03270, EC 1.2.4.1). Catalysed by pyruvate dehydrogenase E1 component: aceE.
(3) [Dihydrolipoyllysine-residue acetyltransferase] S-acetyldihydrolipoyllysine => Acetyl-CoA + Enzyme N6-(dihydrolipoyl)lysine. Acetyl-CoA + Enzyme N6-(dihydrolipoyl)lysine <=> CoA + [Dihydrolipoyllysine-residue acetyltransferase] S-acetyldihydrolipoyllysine (R02569, EC 2.3.1.12). Catalysed by pyruvate dehydrogenase E2 component (dihydrolipoyllysine-residue acetyltransferase): aceF (LA55_1724).
  Alternative to steps 1-3: Pyruvate => Acetyl-CoA. Pyruvate + CoA + NAD+ <=> Acetyl-CoA + CO2 + NADH + H+ (R00209, EC 1.2.1.104). Catalysed by pyruvate dehydrogenase E1 component: aceE; dihydrolipoyl dehydrogenase: lpdA (LA55_1723); pyruvate dehydrogenase E2 component (dihydrolipoyllysine-residue acetyltransferase): aceF.
(4) Enzyme N6-(dihydrolipoyl)lysine <=> Enzyme N6-(lipoyl)lysine. Enzyme N6-(dihydrolipoyl)lysine + NAD+ <=> Enzyme N6-(lipoyl)lysine + NADH + H+ (R07618, EC 1.8.1.4). Catalysed by dihydrolipoyl dehydrogenase: lpdA.

Lipoic acid biosynthesis, plants and bacteria, octanoyl-ACP => dihydrolipoyl-E2/H (module M00881, complete in this genome)
(1) Octanoyl-[acp] => [Lipoyl-carrier protein E2]-N6-octanoyl-L-lysine. Octanoyl-[acp] + Lipoyl-carrier protein E2 <=> [Lipoyl-carrier protein E2]-N6-octanoyl-L-lysine + Acyl-carrier protein (R12427, EC 2.3.1.181). Catalysed by lipoyl(octanoyl) transferase: lipB (LA55_1084).
(2) [Lipoyl-carrier protein E2]-N6-octanoyl-L-lysine => Enzyme N6-(dihydrolipoyl)lysine. [Lipoyl-carrier protein E2]-N6-octanoyl-L-lysine + [Fe-S] cluster scaffold protein carrying a [4Fe-4S]2+ cluster + 2 S-Adenosyl-L-methionine + 2 Reduced [2Fe-2S] ferredoxin + 8 H+ <=> Enzyme N6-(dihydrolipoyl)lysine + [Fe-S] cluster scaffold protein + 2 Hydrogen sulfide + 4 Fe2+ + 2 L-Methionine + 2 5'-Deoxyadenosine + 2 Oxidized [2Fe-2S] ferredoxin (R12423, EC 2.8.1.8). Catalysed by lipoyl synthase: lipA (LA55_791).
(3) From the substrate of step 1: Octanoyl-[acp] => [Glycine cleavage system H]-N6-octanoyl-L-lysine. Octanoyl-[acp] + Glycine cleavage system H <=> [Glycine cleavage system H]-N6-octanoyl-L-lysine + Acyl-carrier protein (R12428, EC 2.3.1.181). Catalysed by lipoyl(octanoyl) transferase: lipB.
(4) [Glycine cleavage system H]-N6-octanoyl-L-lysine => Dihydrolipoylprotein. [Glycine cleavage system H]-N6-octanoyl-L-lysine + [Fe-S] cluster scaffold protein carrying a [4Fe-4S]2+ cluster + 2 S-Adenosyl-L-methionine + 2 Reduced [2Fe-2S] ferredoxin + 8 H+ <=> Dihydrolipoylprotein + [Fe-S] cluster scaffold protein + 2 Hydrogen sulfide + 4 Fe2+ + 2 L-Methionine + 2 5'-Deoxyadenosine + 2 Oxidized [2Fe-2S] ferredoxin (R12424, EC 2.8.1.8). Catalysed by lipoyl synthase: lipA.

Glycine cleavage system (module M00621, complete in this genome)
(1) Glycine + Lipoylprotein <=> [Protein]-S8-aminomethyldihydrolipoyllysine + CO2 (R03425, EC 1.4.4.2). Catalysed by glycine cleavage system P protein (glycine dehydrogenase) subunit 1: LA55_505; glycine cleavage system P protein (glycine dehydrogenase) subunit 2: LA55_506.
(2) [Protein]-S8-aminomethyldihydrolipoyllysine + Tetrahydrofolate <=> Dihydrolipoylprotein + 5,10-Methylenetetrahydrofolate + Ammonia (R04125, EC 2.1.2.10). Catalysed by glycine cleavage system T protein (aminomethyltransferase): gcvT (LA55_503).
(3) Dihydrolipoylprotein <=> Lipoylprotein. Dihydrolipoylprotein + NAD+ <=> Lipoylprotein + NADH + H+ (R03815, EC 1.8.1.4). Catalysed by dihydrolipoyl dehydrogenase: lpdA.
(4) From the substrate of step 2: Glycine + Tetrahydrofolate => Ammonia + 5,10-Methylenetetrahydrofolate. Glycine + Tetrahydrofolate + NAD+ <=> 5,10-Methylenetetrahydrofolate + Ammonia + CO2 + NADH + H+ (R01221, EC 1.4.1.27). Catalysed by glycine cleavage system P protein (glycine dehydrogenase) subunit 1: LA55_505; glycine cleavage system P protein (glycine dehydrogenase) subunit 2: LA55_506; dihydrolipoyl dehydrogenase: lpdA; glycine cleavage system T protein (aminomethyltransferase): gcvT; glycine cleavage system H protein: gcvH (LA55_504), gcvH (LA55_1344).

Further reactions
  2-Oxoglutarate + Thiamin diphosphate => 3-Carboxy-1-hydroxypropyl-ThPP. 2-Oxoglutarate + Thiamin diphosphate <=> 3-Carboxy-1-hydroxypropyl-ThPP + CO2 (R00621, EC 1.2.4.2). Catalysed by 2-oxoglutarate dehydrogenase E1 component: sucA (LA55_1908).
  3-Carboxy-1-hydroxypropyl-ThPP + Enzyme N6-(lipoyl)lysine <=> [Dihydrolipoyllysine-residue succinyltransferase] S-succinyldihydrolipoyllysine + Thiamin diphosphate (R03316, EC 1.2.4.2). Catalysed by 2-oxoglutarate dehydrogenase E1 component: sucA.
  [Dihydrolipoyllysine-residue succinyltransferase] S-glutaryldihydrolipoyllysine => Enzyme N6-(dihydrolipoyl)lysine + Glutaryl-CoA. Glutaryl-CoA + Enzyme N6-(dihydrolipoyl)lysine <=> CoA + [Dihydrolipoyllysine-residue succinyltransferase] S-glutaryldihydrolipoyllysine (R02571, EC 2.3.1.61). Catalysed by 2-oxoglutarate dehydrogenase E2 component (dihydrolipoamide succinyltransferase): sucB (LA55_1907).
  [Dihydrolipoyllysine-residue succinyltransferase] S-succinyldihydrolipoyllysine => Succinyl-CoA + Enzyme N6-(dihydrolipoyl)lysine. Succinyl-CoA + Enzyme N6-(dihydrolipoyl)lysine <=> CoA + [Dihydrolipoyllysine-residue succinyltransferase] S-succinyldihydrolipoyllysine (R02570, EC 2.3.1.61). Catalysed by 2-oxoglutarate dehydrogenase E2 component (dihydrolipoamide succinyltransferase): sucB.
  (R)-Lipoate => Lipoyl-AMP. ATP + (R)-Lipoate <=> Diphosphate + Lipoyl-AMP (R07770, EC 6.3.1.20). Catalysed by lipoate---protein ligase: LA55_821.
  Octanoic acid => [Lipoyl-carrier protein E2]-N6-octanoyl-L-lysine. ATP + Octanoic acid + Lipoyl-carrier protein E2 <=> [Lipoyl-carrier protein E2]-N6-octanoyl-L-lysine + AMP + Diphosphate (R12429, EC 6.3.1.20). Catalysed by lipoate---protein ligase: LA55_821.
  (R)-Lipoate => Lipoylprotein. ATP + (R)-Lipoate + Glycine cleavage system H <=> Lipoylprotein + AMP + Diphosphate (R12433, EC 6.3.1.20). Catalysed by lipoate---protein ligase: LA55_821.
  Dihydrolipoate => Dihydrolipoyl-AMP. ATP + Dihydrolipoate <=> Dihydrolipoyl-AMP + Diphosphate (R12434). Catalysed by lipoate---protein ligase: LA55_821.
  (R)-Lipoate => Enzyme N6-(lipoyl)lysine. ATP + (R)-Lipoate + Lipoyl-carrier protein E2 <=> Enzyme N6-(lipoyl)lysine + AMP + Diphosphate (R12449, EC 6.3.1.20). Catalysed by lipoate---protein ligase: LA55_821.

Modules complete in this genome
  Glycine cleavage system (M00621)
  Pyruvate oxidation, pyruvate => acetyl-CoA (M00307)
  Lipoic acid biosynthesis, plants and bacteria, octanoyl-ACP => dihydrolipoyl-E2/H (M00881)
